Benzoate degradation in Jutongia huaianensis
Subsystem of 2763668.3 (emmamglass/ProbioticsAndWomensHealth), a genome-scale metabolic model of Jutongia huaianensis. It holds 3 reactions and 3 genes.
The model file names no subsystems; reactions are grouped by the subsystem or pathway that their identifiers have in BiGG, VMH, KEGG or MetaCyc, so a group may be only a fragment of its pathway.
Identifiers like rto:RTO_28030 are KEGG genes, often of other species, which seem to stand in for this genome's matching genes.

- 4-Carboxymuconolactone + H+ => 3-oxoadipate-enol-lactone + CO2 in the cytosol. 4-Carboxymuconolactone carboxy-lyase (EC 4.1.1.44), encoded by rto:RTO_28030.
- 3-oxoadipate-enol-lactone + H2O <=> 3-Oxoadipate + H+ in the cytosol. 4-Carboxymethylbut-3-en-4-olide enol-lactonohydrolase (EC 3.1.1.24), encoded by rci:RCIX982.
- NADPH + H+ + Acetoacetyl-CoA <=> (S)-3-Hydroxybutyryl-CoA + NADP in the cytosol. (S)-3-Hydroxybutanoyl-CoA:NADP+ oxidoreductase (EC 1.1.1.157), encoded by era:ERE_22570.